# Glycerolipid metabolism - Dehalogenimonas sp. WBC-2
KEGG pathway dew00561
Organism: Dehalogenimonas sp. WBC-2 (Prokaryotes > Bacteria > Chloroflexota > Dehalogenimonas)
The steps and any description are KEGG's general ones. This genome's genes are matched to them by orthology.
Class: Metabolism > Lipid metabolism

[Reactions]
1-Acyl-sn-glycerol 3-phosphate => Phosphatidate. Phosphatidate + CoA <=> 1-Acyl-sn-glycerol 3-phosphate + Acyl-CoA (R02241, EC 2.3.1.51). Catalysed by 1-acyl-sn-glycerol-3-phosphate acyltransferase: DGWBC_1240.
Acyl phosphate + sn-Glycerol 3-phosphate => 1-Acyl-sn-glycerol 3-phosphate. Acyl phosphate + sn-Glycerol 3-phosphate <=> 1-Acyl-sn-glycerol 3-phosphate + Orthophosphate (R12241, EC 2.3.1.275). Catalysed by acyl phosphate:glycerol-3-phosphate acyltransferase: plsY (DGWBC_1015), plsY (DGWBC_0197), plsY (DGWBC_0063), plsY (DGWBC_0258).
1,2-Diacyl-sn-glycerol => Phosphatidate. ATP + 1,2-Diacyl-sn-glycerol <=> ADP + Phosphatidate (R02240, EC 2.7.1.107). Catalysed by diacylglycerol kinase (ATP): DGWBC_1450.
D-Glycerate => 2-Phospho-D-glycerate. D-Glycerate + ATP <=> 2-Phospho-D-glycerate + ADP (R08572, EC 2.7.1.165). Catalysed by glycerate 2-kinase: DGWBC_0712.
Acyl-[acyl-carrier protein] => Acyl phosphate. Acyl-[acyl-carrier protein] + Orthophosphate <=> Acyl phosphate + Acyl-carrier protein (R12240, EC 2.3.1.274). Catalysed by phosphate acyltransferase: plsX (DGWBC_0832).
